Organism: Teratosphaeria nubilosa. Proteins placed by automatic annotation (unreviewed entries).

Sub-pathway: dimethylallyl diphosphate from isopentenyl diphosphate
Step 1 of 1: isopentenyl-diphosphate Delta-isomerase (EC 5.3.3.2). Genes: EJ03DRAFT_266317 (A0A6G1LII6)
  isopentenyl diphosphate = dimethylallyl diphosphate [RHEA:23284]

Pathway: dimethylallyl diphosphate biosynthesis (isoprenoid biosynthesis) in Teratosphaeria nubilosa.
